Exopolysaccharide biosynthesis - Mycolicibacterium helvum
KEGG pathway mhev00543
Organism: Mycolicibacterium helvum (Prokaryotes > Bacteria > Actinomycetota > Mycolicibacterium)
Projected from a reference pathway through KEGG orthologs, so not all of it need apply to this organism.
Class: Metabolism > Glycan biosynthesis and metabolism

Extracellular polysaccharides or exopolysaccharides (EPS) are diverse macromolecules synthesized by microorganisms and secreted into the surrounding environment. Major parts of biofilms for bacterial communities are formed by exopolysaccharides, such as colonic acid, alginate, Psl polysaccharide, poly-N-acetyl-glucosamine and vibrio polysaccharide. Other examples of EPSs include amylovoran and stewartan in plant-pathogenic bacteria, as well as industrially used xanthan.

## Genes
wecA (MHEL_06520): decaprenyl-phosphate N-acetylglucosaminephosphotransferase [K02851; EC 2.7.8.33, 2.7.8.35]
MHEL_13090: glycosyl transferase family 1 [K20999]
MHEL_54430: glycosyl transferase family 1 [K20999]
MHEL_24920: serine acetyltransferase [K00640; EC 2.3.1.30]
